Exchange and demand reactions in Megasphaera hutchinsoni
Subsystem of 1588748.4 (emmamglass/ProbioticsAndWomensHealth), a genome-scale metabolic model of Megasphaera hutchinsoni. It holds 52 reactions.

Boundary reactions, extracellular, both ways: Oxaloacetate; Fe2+; L-Glutamate; L-Phenylalanine; K+; D-Fructose; L-Methionine; Phosphate; Tetrathionate; L-Leucine; Co2+; L-Tryptophan; Cl-; Na+; Riboflavin; L-Valine; Mn2+; L-Alanine; Cytidine; BIOT; Nicotinamide; Ca2+; Citrate; L-Histidine; Pyridoxol; Adenosine; Citrulline; L-Proline; Thiamin; L-Tyrosine; Mg; PAN; Folate; Oxalate; H+; Sulfite; H2O; methymenaquinol 7; D-fructose-6-phosphate; L-Arginine; L-Asparagine; L-Aspartate; L-Cysteine; L-Glutamine; Glycine; L-Isoleucine; L-Lysine; L-Serine; L-Threonine; D-Glucose; Ubiquinone-8.
Boundary reactions, cytosol, leaves the system: Biomass.